A KEGG organism pathway
Organism: Chthonomonas calidirosea (Prokaryotes > Bacteria > Armatimonadota > Chthonomonas)
The steps and any description are KEGG's general ones. This genome's genes are matched to them by orthology.

Reactions
* 5-Fluoromuconolactone => 2-Maleylacetate. 5-Fluoromuconolactone + H2O <=> 2-Maleylacetate + Hydrofluoric acid (R08120, EC 3.1.1.45). Catalysed by carboxymethylenebutenolidase: CCALI_01686.
* 4-Fluoromuconolactone => 2-Maleylacetate. 4-Fluoromuconolactone + H2O <=> 2-Maleylacetate + Hydrofluoric acid (R08121, EC 3.1.1.45). Catalysed by carboxymethylenebutenolidase: CCALI_01686.

Name of this pathway: Fluorobenzoate degradation - Chthonomonas calidirosea
KEGG pathway ccz00364
Class: Metabolism > Xenobiotics biodegradation and metabolism
